MapMan bin: Protein biosynthesis > aminoacyl-tRNA synthetase activities > aspartate-tRNA ligase
Species: Brachypodium distachyon
Database: MapMan bin assignment (PLAZA 5.0)
Identifier: 17.2.4
Parent bin: Protein biosynthesis > aminoacyl-tRNA synthetase activities

Genes assigned to this bin (4):
LOC100829593, LOC100836819, LOC100832171, Bradi1g07672
